RNA processing > pre-mRNA splicing > U6-associated LSm accessory ribonucleoprotein complex > component LSm6
Oryza brachyantha, MapMan bin assignment (PLAZA 5.0)

Identifier: 16.2.3.6
Parent bin: RNA processing > pre-mRNA splicing > U6-associated LSm accessory ribonucleoprotein complex

Genes assigned to this bin (2):
- LOC102709709 (U6 snRNA-associated Sm-like protein LSm6)
- LOC102711524 (U6 snRNA-associated Sm-like protein LSm6)
